Glycerolipid metabolism in Geobacillus subterraneus
Subsystem of KBase model GCF_001618685.1, a genome-scale metabolic model of Geobacillus subterraneus. It holds 3 reactions and 11 genes.
The model file names no subsystems; reactions are grouped by the subsystem or pathway that their identifiers have in BiGG, VMH, KEGG or MetaCyc, so a group may be only a fragment of its pathway.

1. ATP:glycerol 3-phosphotransferase (rxn00615_c0), EC 2.7.1.30
   ATP + Glycerol ⇌ ADP + H+ + Glycerol-3-phosphate  (cytosol)
   Genes: GS3922_RS09720
   KEGG R00847

2. Glycerol:NAD+ oxidoreductase (rxn00763_c0), EC 1.1.1.-, 1.1.1.1, 1.1.1.21
   NAD + Glycerol ⇌ NADH + H+ + D-Glyceraldehyde  (cytosol)
   Genes: GS3922_RS14680 and GS3922_RS07165 and GS3922_RS02380 and GS3922_RS06855 and GS3922_RS12375
   KEGG R01036

3. D-Glyceraldehyde:NAD+ oxidoreductase (rxn01286_c0), EC 1.2.1.3
   H2O + NAD + D-Glyceraldehyde → NADH + 2 H+ + Glycerate  (cytosol)
   Genes: GS3922_RS02390 and GS3922_RS07680 and GS3922_RS14685 and GS3922_RS00270 and GS3922_RS07685
   KEGG R01752